# DNA damage response > homologous recombination repair (HR) > BRCC regulatory holo-complex > BRCA1-A deubiquitination complex > protease component BRCC36

Organism: Beta vulgaris subsp. vulgaris
Source: MapMan bin assignment (MapMan store resource 534)

Genes assigned to this bin (1):
- bv9_219910_ernf

Identifier: 14.3.1.2.1
Parent bin: DNA damage response > homologous recombination repair (HR) > BRCC regulatory holo-complex > BRCA1-A deubiquitination complex
